Thiamine diphosphate biosynthesis in Flavobacterium reichenbachii

Class: Cofactor biosynthesis. Proteins placed by automatic annotation (unreviewed entries).

Sub-pathway: thiamine phosphate from 4-amino-2-methyl-5-diphosphomethylpyrimidine and 4-methyl-5-(2-phosphoethyl)-thiazole
Step 1 of 1: thiamine phosphate synthase (EC 2.5.1.3). Genes: thiE (IW19_15795, A0A085ZR17)
  2-[(2R,5Z)-2-carboxy-4-methylthiazol-5(2H)-ylidene]ethyl phosphate + 4-amino-2-methyl-5-(diphosphooxymethyl)pyrimidine + 2 H(+) = thiamine phosphate + CO2 + diphosphate [RHEA:47844]
  4-methyl-5-(2-phosphooxyethyl)-thiazole + 4-amino-2-methyl-5-(diphosphooxymethyl)pyrimidine + H(+) = thiamine phosphate + diphosphate [RHEA:22328]
  2-(2-carboxy-4-methylthiazol-5-yl)ethyl phosphate + 4-amino-2-methyl-5-(diphosphooxymethyl)pyrimidine + 2 H(+) = thiamine phosphate + CO2 + diphosphate [RHEA:47848]

Sub-pathway: thiamine diphosphate from thiamine phosphate
Step 1 of 1: thiamine-phosphate kinase (EC 2.7.4.16). Genes: thiL (IW19_03870, A0A085ZJV6)
  thiamine phosphate + ATP = thiamine diphosphate + ADP [RHEA:15913]

Not placed at a step:
Member: phosphomethylpyrimidine synthase (EC 4.1.99.17). Genes: thiC (IW19_15780, A0A085ZR14)
  5-amino-1-(5-phospho-beta-D-ribosyl)imidazole + S-adenosyl-L-methionine = 4-amino-2-methyl-5-(phosphooxymethyl)pyrimidine + CO + 5'-deoxyadenosine + formate + L-methionine + 3 H(+) [RHEA:24840]
Member: thiazole synthase (EC 2.8.1.10). Genes: thiG (IW19_15800, A0A085ZR18)
  [ThiS sulfur-carrier protein]-C-terminal-Gly-aminoethanethioate + 2-iminoacetate + 1-deoxy-D-xylulose 5-phosphate = [ThiS sulfur-carrier protein]-C-terminal Gly-Gly + 2-[(2R,5Z)-2-carboxy-4-methylthiazol-5(2H)-ylidene]ethyl phosphate + 2 H2O + H(+) [RHEA:26297]
